# Phytohormone action > jasmonic acid > conjugation and degradation

Organism: Citrus clementina
Source: MapMan bin assignment (PLAZA 5.0)

Phytohormone action > jasmonic acid > conjugation and degradation > jasmonoyl-amino acid synthetase (JAR1) (1):
LOC18049830

Phytohormone action > jasmonic acid > conjugation and degradation > jasmonoyl-amino acid carboxylase (5):
- LOC18033718 (cytochrome P450 94C1)
- LOC18034223 (cytochrome P450 94C1)
- LOC18039865 (cytochrome P450 94C1)
- LOC18039866 (cytochrome P450 94C1)
- LOC18043819 (cytochrome P450 94C1)

Phytohormone action > jasmonic acid > conjugation and degradation > jasmonoyl-amino acid hydroxylase (2):
LOC18045934 LOC18052609

Identifier: 11.7.3
Parent bin: Phytohormone action > jasmonic acid
Child terms with annotated genes: Phytohormone action > jasmonic acid > conjugation and degradation > jasmonoyl-amino acid synthetase (JAR1) (1); Phytohormone action > jasmonic acid > conjugation and degradation > jasmonoyl-amino acid carboxylase (5); Phytohormone action > jasmonic acid > conjugation and degradation > jasmonoyl-amino acid hydroxylase (2)
